insulin-like growth factor signaling pathway
Chinchilla lanigera, Rat Genome Database Pathway Ontology annotations

Insulin-like growth factor signaling plays important roles in cell growth and proliferation. Produced primarily by the liver in response to stimulation by growth hormone (GH), the proteins activate cognate receptors to prompt intracellular signaling pathways and cell growth in a variety of tissues. Deregulation of the pathway has been associated with various conditions, including cancer.

Identifier: PW:0000238
Parent terms: is a growth factor signaling pathway; is a peptide and protein hormone signaling pathway
Child terms with annotated genes: altered insulin-like growth factor signaling pathway (1)
Evidence codes: ISO sequence orthology

Genes annotated directly (13):
- Esr1 (estrogen receptor 1): ISO PMID:20042609
- Grb2 (growth factor receptor bound protein 2): ISO from PID; ISO PMID:15272025
- Igf1 (insulin like growth factor 1): ISO from PID; ISO PMID:15862547; ISO PMID:16083987
- Igf1r (insulin like growth factor 1 receptor): ISO from PID; ISO PMID:15272025; ISO PMID:15862547
- Igf2 (insulin like growth factor 2): ISO PMID:15862547
- Igfals (insulin like growth factor binding protein acid labile subunit): ISO PMID:15862547
- Igfbp1 (insulin like growth factor binding protein 1): ISO PMID:15862547
- Igfbp2 (insulin like growth factor binding protein 2): ISO PMID:15862547
- Igfbp3 (insulin like growth factor binding protein 3): ISO PMID:15862547
- Igfbp4 (insulin like growth factor binding protein 4): ISO PMID:15862547
- Igfbp5 (insulin like growth factor binding protein 5): ISO PMID:15862547
- Igfbp6 (insulin like growth factor binding protein 6): ISO PMID:15862547
- Irs1 (insulin receptor substrate 1): ISO from PID; ISO PMID:15272025

Genes annotated directly: ISO from PID (25):
Akt1, Bad, Bcar1, Crk, Crkl, Grb10, Hras, Irs2, Nck2, Pdpk1, Pik3ca, Pik3r1, Prkcd, Prkcz, Prkd1, Ptpn1, Ptpn11, Pxn, Rack1, Raf1, Rps6kb1, Shc1, Sos1, Ywhae, Ywhaz
